Organism: Manihot esculenta
Source: MapMan bin assignment (MapMan store resource 540)

Peroxisomal (1):
LOC110614212

Non-peroxisomal (8):
- LOC110612768 (glyoxylate/hydroxypyruvate/pyruvate reductase 2KGR)
- LOC110612770 (hydroxyphenylpyruvate reductase)
- LOC110614536 (glyoxylate/hydroxypyruvate reductase HPR3)
- LOC110614547 (glyoxylate/hydroxypyruvate reductase HPR3)
- LOC110614991 (glyoxylate/hydroxypyruvate reductase HPR3)
- LOC110626169 (glyoxylate/hydroxypyruvate/pyruvate reductase 2KGR)
- LOC110628293 (glyoxylate/hydroxypyruvate reductase HPR3)
- manes.02g029500

MapMan bin: Photosynthesis > photorespiration > hydroxypyruvate reductase activities
Identifier: 1.3.6
Parent bin: Photosynthesis > photorespiration
Child terms with annotated genes: Photosynthesis > photorespiration > hydroxypyruvate reductase activities > peroxisomal hydroxypyruvate reductase (HPR1) (1); Photosynthesis > photorespiration > hydroxypyruvate reductase activities > non-peroxisomal hydroxypyruvate reductase (HPR) (8)
